Organism: Paenilisteria rocourtiae. Proteins placed by automatic annotation (unreviewed entries).

Sub-pathway: 2-amino-4-hydroxy-6-hydroxymethyl-7,8-dihydropteridine diphosphate from 7,8-dihydroneopterin triphosphate
Step 3 of 4: dihydroneopterin aldolase (EC 4.1.2.25). Genes: DFP96_105187 (A0A4R6ZLH6)
  7,8-dihydroneopterin = 6-hydroxymethyl-7,8-dihydropterin + glycolaldehyde [RHEA:10540]
Step 4 of 4: 2-amino-4-hydroxy-6-hydroxymethyldihydropteridine diphosphokinase (EC 2.7.6.3). Genes: DFP96_105188 (A0A4R6ZLF1)
  6-hydroxymethyl-7,8-dihydropterin + ATP = (7,8-dihydropterin-6-yl)methyl diphosphate + AMP + H(+) [RHEA:11412]

Sub-pathway: 7,8-dihydrofolate from 2-amino-4-hydroxy-6-hydroxymethyl-7,8-dihydropteridine diphosphate and 4-aminobenzoate
Step 1 of 2: dihydropteroate synthase (EC 2.5.1.15). Genes: DFP96_105186 (A0A4R6ZMG1)
  (7,8-dihydropterin-6-yl)methyl diphosphate + 4-aminobenzoate = 7,8-dihydropteroate + diphosphate [RHEA:19949]

Sub-pathway: 5,6,7,8-tetrahydrofolate from 7,8-dihydrofolate
Step 1 of 1: dihydrofolate reductase (EC 1.5.1.3). Genes: DFP96_101191 (A0A4R6ZRH0)
  (6S)-5,6,7,8-tetrahydrofolate + NADP(+) = 7,8-dihydrofolate + NADPH + H(+) [RHEA:15009]

Pathway: tetrahydrofolate biosynthesis (cofactor biosynthesis) in Paenilisteria rocourtiae.
